AMP biosynthesis via de novo pathway in Quadrisphaera granulorum

Class: Purine metabolism. Proteins placed by automatic annotation (unreviewed entries).

Sub-pathway: AMP from IMP
Step 1 of 2: adenylosuccinate synthase (EC 6.3.4.4). Genes: purA (BXY45_102253, A0A316ADP7)
  IMP + L-aspartate + GTP = N(6)-(1,2-dicarboxyethyl)-AMP + GDP + phosphate + 2 H(+) [RHEA:15753]
